CTP biosynthesis via de novo pathway in Cinara cedri

Class: Pyrimidine metabolism. Proteins placed by automatic annotation (unreviewed entries).

Sub-pathway: CTP from UDP
Step 2 of 2: CTP synthase (glutamine hydrolyzing) (EC 6.3.4.2). Genes: CINCED_3A005335 (A0A5E4NDI5)
  UTP + L-glutamine + ATP + H2O = CTP + L-glutamate + ADP + phosphate + 2 H(+) [RHEA:26426]
